Propanoate metabolism - Citrobacter pasteurii
KEGG pathway cpar00640
Organism: Citrobacter pasteurii (Prokaryotes > Bacteria > Enterobacteria > Citrobacter)
Derived from the reference map by orthology, which does not show that the pathway is active here.
Class: Metabolism > Carbohydrate metabolism

Reactions
- Propenoyl-CoA <=> 3-Hydroxypropionyl-CoA. 3-Hydroxypropionyl-CoA <=> Propenoyl-CoA + H2O (R03045, EC 4.2.1.17). Catalysed by 3-hydroxyacyl-CoA dehydrogenase / enoyl-CoA hydratase / 3-hydroxybutyryl-CoA epimerase: fadJ (CUC49_12185); 3-hydroxyacyl-CoA dehydrogenase / enoyl-CoA hydratase / 3-hydroxybutyryl-CoA epimerase / enoyl-CoA isomerase: fadB (CUC49_19810).
- (R)-Methylmalonyl-CoA <=> Succinyl-CoA (R00833, EC 5.4.99.2). Catalysed by methylmalonyl-CoA mutase: CUC49_14980.
- Oxaloacetate + Propanoyl-CoA <=> 2-Methylcitrate. 2-Methylcitrate + CoA <=> Propanoyl-CoA + Oxaloacetate + H2O (R00931, EC 2.3.3.5). Catalysed by 2-methylcitrate synthase: CUC49_01390.
- 2-Methylcitrate => (Z)-But-2-ene-1,2,3-tricarboxylate. 2-Methylcitrate <=> (Z)-But-2-ene-1,2,3-tricarboxylate + H2O (R04424, EC 4.2.1.79). Catalysed by 2-methylcitrate dehydratase: CUC49_01395.
- (Z)-But-2-ene-1,2,3-tricarboxylate <=> (2S,3R)-3-Hydroxybutane-1,2,3-tricarboxylate. (2S,3R)-3-Hydroxybutane-1,2,3-tricarboxylate <=> (Z)-But-2-ene-1,2,3-tricarboxylate + H2O (R04425, EC 4.2.1.99). Catalysed by aconitate hydratase 2 / 2-methylisocitrate dehydratase: acnB (CUC49_00605); aconitate hydratase A / 2-methylisocitrate dehydratase: acnA (CUC49_08845).
- (2S,3R)-3-Hydroxybutane-1,2,3-tricarboxylate <=> Succinate. (2S,3R)-3-Hydroxybutane-1,2,3-tricarboxylate <=> Pyruvate + Succinate (R00409, EC 4.1.3.30). Catalysed by isocitrate/methylisocitrate lyase: CUC49_20725; methylisocitrate lyase: CUC49_01385.
- Propanoyl-CoA <=> Propionyladenylate. Propionyladenylate + CoA <=> AMP + Propanoyl-CoA (R00926, EC 6.2.1.1, 6.2.1.17). Catalysed by acetyl-CoA synthetase: acs (CUC49_21085); propionyl-CoA synthetase: prpE (CUC49_01400).
- Propionyladenylate <=> Propanoate. ATP + Propanoate <=> Diphosphate + Propionyladenylate (R01354, EC 6.2.1.1, 6.2.1.17). Catalysed by acetyl-CoA synthetase: acs; propionyl-CoA synthetase: prpE.
- Propanoyl phosphate <=> Propanoyl-CoA. Propanoyl-CoA + Orthophosphate <=> Propanoyl phosphate + CoA (R00921, EC 2.3.1.222, 2.3.1.8). Catalysed by phosphate acetyltransferase: CUC49_11980; phosphate propanoyltransferase: CUC49_05390.
- Propanoyl-CoA => Succinyl-CoA. Propanoyl-CoA + Succinate <=> Succinyl-CoA + Propanoate (R11773, EC 2.8.3.27). Catalysed by propionyl-CoA:succinyl-CoA transferase: CUC49_14995.
- 2-Oxobutanoate <=> Propanoyl-CoA. 2-Oxobutanoate + CoA <=> Propanoyl-CoA + Formate (R06987, EC 2.3.1.54). Catalysed by formate C-acetyltransferase: pflB (CUC49_04240), pflB (CUC49_16180).
- Enzyme N6-(dihydrolipoyl)lysine => Enzyme N6-(lipoyl)lysine. Enzyme N6-(dihydrolipoyl)lysine + NAD+ <=> Enzyme N6-(lipoyl)lysine + NADH + H+ (R07618, EC 1.8.1.4). Catalysed by dihydrolipoyl dehydrogenase: lpdA (CUC49_00585).
- Propanoate <=> Propanoyl phosphate. ATP + Propanoate <=> ADP + Propanoyl phosphate (R01353, EC 2.7.2.1, 2.7.2.15). Catalysed by acetate kinase: CUC49_11975; propionate kinase: CUC49_16185; propionate kinase: CUC49_05340.
- Propenoyl-CoA => Propanoyl-CoA. Propanoyl-CoA + NADP+ <=> Propenoyl-CoA + NADPH + H+ (R00919, EC 1.3.1.-). Catalysed by acrylyl-CoA reductase (NADPH): CUC49_16925.
- beta-Alanine <=> 3-Oxopropanoate. beta-Alanine + 2-Oxoglutarate <=> 3-Oxopropanoate + L-Glutamate (R00908, EC 2.6.1.19). Catalysed by 4-aminobutyrate aminotransferase: CUC49_06865; 4-aminobutyrate aminotransferase / (S)-3-amino-2-methylpropionate transaminase / 5-aminovalerate transaminase: CUC49_13735.
- Acetyl-CoA => Malonyl-CoA. ATP + Acetyl-CoA + HCO3- <=> ADP + Orthophosphate + Malonyl-CoA (R00742, EC 6.4.1.2). Catalysed by acetyl-CoA carboxylase, biotin carboxylase subunit: accC (CUC49_16950); acetyl-CoA carboxylase carboxyl transferase subunit alpha: CUC49_00920; acetyl-CoA carboxylase carboxyl transferase subunit beta: CUC49_12080; acetyl-CoA carboxylase biotin carboxyl carrier protein: accB (CUC49_16945).
- (S)-Methylmalonyl-CoA => Propanoyl-CoA. (S)-Methylmalonyl-CoA <=> Propanoyl-CoA + CO2 (R00923, EC 4.1.1.-). Catalysed by methylmalonyl-CoA decarboxylase: CUC49_14990.
- Succinate <=> Succinyl-CoA. ATP + Succinate + CoA <=> ADP + Orthophosphate + Succinyl-CoA (R00405, EC 6.2.1.5). Catalysed by succinyl-CoA synthetase alpha subunit: CUC49_03350; succinyl-CoA synthetase beta subunit: CUC49_03345.
- Glycerone phosphate => Methylglyoxal. Glycerone phosphate <=> Methylglyoxal + Orthophosphate (R01016, EC 4.2.3.3). Catalysed by methylglyoxal synthase: mgsA (CUC49_04520).
- Methylglyoxal => Hydroxyacetone. Methylglyoxal + NADPH + H+ <=> Hydroxyacetone + NADP+ (R02528, EC 1.1.1.-). Catalysed by NADP-dependent alcohol dehydrogenase: CUC49_15605.
- Hydroxyacetone => Propane-1,2-diol. Propane-1,2-diol + NAD+ <=> Hydroxyacetone + NADH + H+ (R10717, EC 1.1.1.6). Catalysed by glycerol dehydrogenase: gldA (CUC49_15990), gldA (CUC49_20380).
- Propane-1,2-diol <=> (S)-Lactaldehyde. Propane-1,2-diol + NAD+ <=> (S)-Lactaldehyde + NADH + H+ (R02257, EC 1.1.1.77). Catalysed by lactaldehyde reductase: CUC49_14420.
- Methylglyoxal => Hydroxyacetone. Methylglyoxal + NADH + H+ <=> Hydroxyacetone + NAD+ (R10718, EC 1.1.1.-). Catalysed by methylglyoxal reductase: CUC49_06195.
- (S)-Lactaldehyde <=> Methylglyoxal. (S)-Lactaldehyde + NAD+ <=> Methylglyoxal + NADH + H+ (R10715, EC 1.1.1.6). Catalysed by glycerol dehydrogenase: gldA.
- Propane-1,2-diol => Propanal. Propane-1,2-diol <=> Propanal + H2O (R02376, EC 4.2.1.28). Catalysed by propanediol dehydratase large subunit: pduC (CUC49_05425); propanediol dehydratase medium subunit: pduD (CUC49_05420); propanediol dehydratase small subunit: CUC49_05415.
- Propanal => Propane-1-ol. Propane-1-ol + NAD+ <=> Propanal + NADH + H+ (R02377, EC 1.1.1.202). Catalysed by 1,3-propanediol dehydrogenase: CUC49_15970; 1-propanol dehydrogenase: CUC49_05365.
- Propanal => Propanoyl-CoA. Propanal + NAD+ + CoA <=> Propanoyl-CoA + NADH + H+ (R09097, EC 1.2.1.87). Catalysed by propionaldehyde dehydrogenase: CUC49_05370.

Compounds on the reference map, across all species
Acetyl-CoA; Succinate; Thiamin diphosphate; Malonyl-CoA; Succinyl-CoA; beta-Alanine; Propanoyl-CoA; 2-Oxobutanoate; Glycerone phosphate; Propanoate; (S)-Lactate; 3-Oxopropanoate; (S)-Lactaldehyde; Propanal; Acrylic acid; Methylglyoxal; Propane-1,2-diol; (S)-Methylmalonyl-CoA; Propynoate; Lactoyl-CoA; Propenoyl-CoA; 3-Hydroxypropanoate; (R)-Methylmalonyl-CoA; Methylmalonate; 2-Methylcitrate; beta-Alanyl-CoA; Propanoyl phosphate; (Z)-But-2-ene-1,2,3-tricarboxylate; (2S,3R)-3-Hydroxybutane-1,2,3-tricarboxylate; Hydroxyacetone; 3-Hydroxypropionyl-CoA; Propane-1-ol; Propionyladenylate; 2-Hydroxybutanoic acid; 3-Oxopropionyl-CoA; (S)-Methylmalonate semialdehyde; Enzyme N6-(lipoyl)lysine; Enzyme N6-(dihydrolipoyl)lysine; 2-(alpha-Hydroxypropyl)thiamine diphosphate; Enzyme N6-(S-propyldihydrolipoyl)lysine; 2-Methyl-trans-aconitate

Modules complete in this genome
- Methylcitrate cycle (M00982)

Related pathways
- Glycolysis / Gluconeogenesis; Citrate cycle (TCA cycle); Glycine, serine and threonine metabolism; Cysteine and methionine metabolism; Valine, leucine and isoleucine degradation; beta-Alanine metabolism; Pyruvate metabolism; C5-Branched dibasic acid metabolism; Pantothenate and CoA biosynthesis
